RNA biosynthesis > RNA polymerase II-dependent transcription > transcription elongation > PAF1C transcription initiation and elongation complex > component VIP6/CTR9
Selaginella moellendorffii, MapMan bin assignment (PLAZA 5.0)

Identifier: 15.3.5.1.4
Parent bin: RNA biosynthesis > RNA polymerase II-dependent transcription > transcription elongation > PAF1C transcription initiation and elongation complex

Genes assigned to this bin (1):
- SMO143G0189
